Organism: Helobdella robusta. Proteins placed by automatic annotation (unreviewed entries).

Other members. Genes: 20214126 (T1FZ78)

Pathway: FMN biosynthesis (cofactor biosynthesis) in Helobdella robusta.
